EMBL GEMs Streptomyces sparsogenes ATCC 25498: Fructose and mannose metabolism
Organism: Streptomyces sparsogenes ATCC 25498
4 reactions and 8 genes.
The model file names no subsystems; reactions are grouped by the subsystem or pathway that their identifiers have in BiGG, VMH, KEGG or MetaCyc, so a group may be only a fragment of its pathway.

1. D Fructose 1 phosphate D glyceraldehyde 3 phosphate lyase, EC 4.1.2.13
   D-Fructose 1-phosphate <-> Dihydroxyacetone phosphate + D-Glyceraldehyde  (cytosol)
   Genes: WP_065968509.1

2. Mannose 1 phosphate guanylyltransferase, EC 2.7.7.13
   GTP + H+ + D-Mannose 1-phosphate -> GDP-D-mannose + Diphosphate  (cytosol)
   Genes: WP_065961073.1 or WP_065965907.1 or WP_065966733.1 or WP_076972175.1

3. L-rhamnose transport via proton symport
   H+ [extracellular space] + L-Rhamnose [extracellular space] -> H+ [cytosol] + L-Rhamnose [cytosol]
   Genes: WP_065966435.1

4. D sorbitol dehydrogenase  D fructose producing, EC 1.1.1.15
   NAD+ + D-Sorbitol -> D-Fructose + H+ + NADH  (cytosol)
   Genes: WP_065958971.1 or WP_065966441.1

Genes: WP_065968509.1, WP_065961073.1, WP_065965907.1, WP_065966733.1, WP_076972175.1, WP_065966435.1, WP_065958971.1, WP_065966441.1